# RNA processing > RNA modification > mRNA methylation > N6-methyladenosine methylation reading

Organism: Lactuca sativa
Source: MapMan bin assignment (PLAZA 5.0)

RNA processing > RNA modification > mRNA methylation > N6-methyladenosine methylation reading > methylation reader (ECT) (9):
- Lsat_1_v5_gn_4_106140
- Lsat_1_v5_gn_5_103901
- Lsat_1_v5_gn_5_81060
- Lsat_1_v5_gn_6_117180
- Lsat_1_v5_gn_6_55701
- Lsat_1_v5_gn_6_55820
- Lsat_1_v5_gn_6_55840
- Lsat_1_v5_gn_7_57241
- Lsat_1_v5_gn_9_120180

Identifier: 16.5.8.2
Parent bin: RNA processing > RNA modification > mRNA methylation
Child terms with annotated genes: RNA processing > RNA modification > mRNA methylation > N6-methyladenosine methylation reading > methylation reader (ECT) (9)
